Sulfur metabolism - Staphylococcus massiliensis WGS1515
KEGG pathway smls00920
Organism: Staphylococcus massiliensis WGS1515
The steps and any description are KEGG's general ones. This genome's genes are matched to them by orthology.
Only part of this genome's gene assignments is listed here.
Class: Metabolism > Energy metabolism

Reactions
- L-Serine => O-Acetyl-L-serine. L-Serine + Acetyl-CoA <=> O-Acetyl-L-serine + CoA (R00586, EC 2.3.1.30). Catalysed by serine O-acetyltransferase: cysE (ACF3N8_01220).
